One subsystem of EMBL GEMs Thiothrix flexilis DSM 14609, a genome-scale metabolic model of Thiothrix flexilis DSM 14609: 3 reactions and 1 gene.
The model file names no subsystems; reactions are grouped by the subsystem or pathway that their identifiers have in BiGG, VMH, KEGG or MetaCyc, so a group may be only a fragment of its pathway.

1. 4 carboxy 2 hydroxymuconate 6 semialdehyde dehydrogenase, EC 1.2.1.60
   H2O + NAD+ + 2-Hydroxy-5-carboxymethylmuconate-Semialdehyde → 2 H+ + NADH + 5-Carboxymethyl-2-hydroxymuconate  (cytosol)

2. 5 carboxymethyl 2 hydroxymuconate delta isomerase, EC 5.3.3.10
   5-Carboxymethyl-2-hydroxymuconate → 5-Carboxy-2-oxohept-3-enedioate  (cytosol)

3. 2-hydroxyhepta-2,4-diene-1,7-dioate isomerase
   2-Hydroxyhepta-2-4-dienedioate ⇌ 2-Oxohept-3-ene-1,7-dioate  (cytosol)
   Genes: WP_020560218.1

Subsystem: Tyrosine metabolism